Metabolism of xenobiotics by cytochrome P450 in Aspergillus oryzae
Subsystem of panAsp_v2_187_50_1385 (panAsp-GEM), a genome-scale metabolic model of Aspergillus oryzae. It holds 34 reactions and 4 genes.

reaction | equation | compartment | EC | gene rule | PMID
bromobenzene-3,4-oxide hydrolase | H2O + Bromobenzene-3,4-oxide => Bromobenzene-3,4-dihydrodiol | cytoplasm | 3.3.2.9 | cluster_10397 | -
bromobenzene-2,3-oxide hydrolase | H2O + Bromobenzene-2,3-oxide => Bromobenzene-2,3-dihydrodiol | cytoplasm | 3.3.2.9 | cluster_10397 | -
epoxide hydrolase | H2O + Aflatoxin B1-exo-8,9-epoxide => Aflatoxin B1 diol | cytoplasm | 3.3.2.9 | cluster_10397 | -
microsomal epoxide hydrolase | H2O + 1a,11b-Dihydro-4,9-dimethylbenz[a]anthra[3,4-b]oxirene => trans-3,4-Dihydro-3,4-dihydroxy-7,12-dimethylbenz[a]anthracene | cytoplasm | 3.3.2.9 | cluster_10397 | -
OtherAsp_R09418 | hydrogen + NADPH + oxygen + trans-3,4-Dihydro-3,4-dihydroxy-7,12-dimethylbenz[a]anthracene => H2O + NADP(+) + (1aalpha,2beta,3alpha,11calpha)-1a,2,3,11c-Tetrahydro-6,11-dimethylbenzo[6,7]phenanthro[3,4-b]oxirene-2,3-diol | cytoplasm | 1.14.14.1 | cluster_3529 | -
1,2-Dihydronaphthalene-1,2-diol dehydrogenase | NADP(+) + 1,2-Dihydronaphthalene-1,2-diol => hydrogen + NADPH + Naphthalene-1,2-diol | cytoplasm | 1.3.1.20 | cluster_7161 | -
naphthalene, NADPH:oxygen oxidoreductase (RH-hydroxylating or -epoxidizing) | hydrogen + NADPH + oxygen + Naphthalene => H2O + NADP(+) + (1R,2S)-Naphthalene 1,2-oxide | cytoplasm | 1.14.14.1, 1.14.14.- | cluster_3529 | -
(1R,2S)-naphthalene 1,2-oxide hydrolase | H2O + (1R,2S)-Naphthalene 1,2-oxide => 1,2-Dihydronaphthalene-1,2-diol | cytoplasm | 3.3.2.9 | cluster_10397 | -
Naphthalene, NADPH:oxygen oxidoreductase (RH-hydroxylating or -epoxidizing) | hydrogen + NADPH + oxygen + Naphthalene => H2O + NADP(+) + (1S,2R)-Naphthalene 1,2-oxide | cytoplasm | 1.14.14.1, 1.14.14.- | cluster_3529 | -
(1S,2R)-naphthalene 1,2-oxide hydrolase | H2O + (1S,2R)-Naphthalene 1,2-oxide => 1,2-Dihydronaphthalene-1,2-diol | cytoplasm | 3.3.2.9 | cluster_10397 | -
1-nitronaphthalene, NADPH:oxygen oxidoreductase (RH-hydroxylating or -epoxidizing) | hydrogen + NADPH + oxygen + 1-Nitronaphthalene => H2O + NADP(+) + 1-Nitronaphthalene-7,8-oxide | cytoplasm | 1.14.14.1, 1.14.14.- | cluster_3529 | -
1-nitronaphthalene, NADPH:oxygen oxidoreductase (RH-hydroxylating or -epoxidizing) | hydrogen + NADPH + oxygen + 1-Nitronaphthalene => H2O + NADP(+) + 1-Nitronaphthalene-5,6-oxide | cytoplasm | 1.14.14.1, 1.14.14.- | cluster_3529 | -
1-nitronaphthalene-5,6-oxide hydrolase | H2O + 1-Nitronaphthalene-5,6-oxide => 1-Nitro-5,6-dihydroxy-dihydronaphthalene | cytoplasm | 3.3.2.9 | cluster_10397 | -
Benzpyrene, NADPH:oxygen oxidoreductase (RH-hydroxylating or -epoxidizing) | hydrogen + NADPH + oxygen + Benzo[a]pyrene => H2O + NADP(+) + Benzo[a]pyrene-9,10-oxide | cytoplasm | 1.14.14.1, 1.14.14.- | cluster_3529 | -
Benzpyrene,NADPH:oxygen oxidoreductase (RH-hydroxylating or -epoxidizing) | hydrogen + NADPH + oxygen + Benzo[a]pyrene => H2O + NADP(+) + Benzo[a]pyrene-7,8-oxide | cytoplasm | 1.14.14.1, 1.14.14.- | cluster_3529 | -
benzo[a]pyrene-7,8-oxide hydrolase | H2O + Benzo[a]pyrene-7,8-oxide => Benzo[a]pyrene-7,8-dihydrodiol | cytoplasm | 3.3.2.9 | cluster_10397 | -
benzo[a]pyrene-7,8-diol, NADPH:oxygen oxidoreductase (RH-hydroxylating or -epoxidizing) | hydrogen + NADPH + oxygen + Benzo[a]pyrene-7,8-dihydrodiol => H2O + NADP(+) + Benzo[a]pyrene-7,8-dihydrodiol-9,10-oxide | cytoplasm | 1.14.14.1, 1.14.14.- | cluster_3529 | -
benzpyrene,NADPH:oxygen oxidoreductase (RH-hydroxylating or -epoxidizing) | hydrogen + NADPH + oxygen + Benzo[a]pyrene => H2O + NADP(+) + Benzo[a]pyrene-4,5-oxide | cytoplasm | 1.14.14.1, 1.14.14.- | cluster_3529 | -
9-hydroxybenzo[a]pyrene, NADPH:oxygen oxidoreductase (RH-hydroxylating or -epoxidizing) | hydrogen + NADPH + oxygen + 9-Hydroxybenzo[a]pyrene => H2O + NADP(+) + 9-Hydroxybenzo[a]pyrene-4,5-oxide | cytoplasm | 1.14.14.1, 1.14.14.- | cluster_3529 | -
trichloroethene, NADPH:oxygen oxidoreductase (RH-hydroxylating or -epoxidizing) | hydrogen + NADPH + oxygen + Trichloroethene => H2O + NADP(+) + TCE epoxide | cytoplasm | 1.14.13.25, 1.14.14.1, 1.14.14.- | cluster_3529 | -
trichloroethene, NADPH:oxygen oxidoreductase (RH-hydroxylating or -epoxidizing) | hydrogen + NADPH + oxygen + Trichloroethene => H2O + NADP(+) + Chloral | cytoplasm | 1.14.14.1, 1.14.14.- | cluster_3529 | -
carbonyl reductase | hydrogen + NADPH + 4-(N-Nitrosomethylamino)-1-(3-pyridyl)-1-butanone => NADP(+) + 4-(Methylnitrosamino)-1-(3-pyridyl)-1-butanol | cytoplasm | 1.1.1.146, 1.1.1.184, 1.3.1.20 | cluster_7161 | -
OtherAsp_R09423 | hydrogen + NADPH + oxygen + 4-(N-Nitrosomethylamino)-1-(3-pyridyl)-1-butanone => H2O + NADP(+) + 4-Hydroxy-4-(methylnitrosoamino)-1-(3-pyridinyl)-1-butanone | cytoplasm | 1.14.14.1, 1.14.14.- | cluster_3529 | -
OtherAsp_R09442 | hydrogen + NADPH + oxygen + 7,12-Dimethylbenz[a]anthracene => H2O + NADP(+) + 7,12-Dimethylbenz[a]anthracene 5,6-oxide | cytoplasm | 1.14.14.1 | cluster_3529 | -
microsomal epoxide hydrolase | H2O + 7,12-Dimethylbenz[a]anthracene 5,6-oxide => trans-5,6-Dihydro-5,6-dihydroxy-7,12-dimethylbenz[a]anthracene | cytoplasm | 3.3.2.9 | cluster_10397 | -
(1R,2S)-naphthalene 1,2-oxide hydrolase | H2O + (1R,2S)-Naphthalene 1,2-oxide => 1,2-Dihydronaphthalene-1,2-diol | extracellular | 3.3.2.9 | cluster_10320 | -
(1S,2R)-naphthalene 1,2-oxide hydrolase | H2O + (1S,2R)-Naphthalene 1,2-oxide => 1,2-Dihydronaphthalene-1,2-diol | extracellular | 3.3.2.9 | cluster_10320 | -
1-nitronaphthalene-5,6-oxide hydrolase | H2O + 1-Nitronaphthalene-5,6-oxide => 1-Nitro-5,6-dihydroxy-dihydronaphthalene | extracellular | 3.3.2.9 | cluster_10320 | -
bromobenzene-3,4-oxide hydrolase | H2O + Bromobenzene-3,4-oxide => Bromobenzene-3,4-dihydrodiol | extracellular | 3.3.2.9 | cluster_10320 | -
bromobenzene-2,3-oxide hydrolase | H2O + Bromobenzene-2,3-oxide => Bromobenzene-2,3-dihydrodiol | extracellular | 3.3.2.9 | cluster_10320 | -
benzo[a]pyrene-7,8-oxide hydrolase | H2O + Benzo[a]pyrene-7,8-oxide => Benzo[a]pyrene-7,8-dihydrodiol | extracellular | 3.3.2.9 | cluster_10320 | -
epoxide hydrolase | H2O + Aflatoxin B1-exo-8,9-epoxide => Aflatoxin B1 diol | extracellular | 3.3.2.9 | cluster_10320 | -
microsomal epoxide hydrolase | H2O + 1a,11b-Dihydro-4,9-dimethylbenz[a]anthra[3,4-b]oxirene => trans-3,4-Dihydro-3,4-dihydroxy-7,12-dimethylbenz[a]anthracene | extracellular | 3.3.2.9 | cluster_10320 | -
microsomal epoxide hydrolase | H2O + 7,12-Dimethylbenz[a]anthracene 5,6-oxide => trans-5,6-Dihydro-5,6-dihydroxy-7,12-dimethylbenz[a]anthracene | extracellular | 3.3.2.9 | cluster_10320 | -